Glycerophospholipid metabolism in Photobacterium frigidiphilum

Class: Membrane lipid metabolism. Proteins placed by automatic annotation (unreviewed entries).

Member: glycerol-3-phosphate dehydrogenase [NAD(P)(+)] (EC 1.1.1.94); glycerol-3-phosphate dehydrogenase (NAD(+)) (EC 1.1.1.8). Genes: gpsA (C9J12_06955, A0A2T3JLK2)
  sn-glycerol 3-phosphate + NAD(+) = dihydroxyacetone phosphate + NADH + H(+) [RHEA:11092]
  sn-glycerol 3-phosphate + NADP(+) = dihydroxyacetone phosphate + NADPH + H(+) [RHEA:11096]
